L-phenylalanine biosynthesis in Litorivivens lipolytica

Class: Amino-acid biosynthesis. Proteins placed by automatic annotation (unreviewed entries).

Sub-pathway: phenylpyruvate from prephenate
Step 1 of 1: prephenate dehydratase (EC 4.2.1.51); chorismate mutase (EC 5.4.99.5). Genes: FHR99_001012 (A0A7W4W3I1)
  prephenate + H(+) = 3-phenylpyruvate + CO2 + H2O [RHEA:21648]
  chorismate = prephenate [RHEA:13897]
